One subsystem of AGORA2 Clostridium clostridioforme 90A6, a genome-scale metabolic model of Clostridium clostridioforme 90A6, version 2.01: 6 reactions and 13 genes.

1. Alanyl Aminopeptidase (Cys-Gly), EC 3.4.11.1, 3.4.11.2, 3.4.11.23, 3.4.13.-, 3.4.13.18
   L-cysteinylglycine + H2O -> L-cysteine + Glycine  (cytosol)
   Genes: (WP_002587387.1 or HMPREF1083_RS22715) or HMPREF1083_RS13925 or HMPREF1083_RS23755

2. trypanothione:hydroperoxide oxidoreductase
   N1,N8-Bis(glutathionyl)spermidine + Hydroperoxide <-> H2O + ROH + Trypanothione disulfide  (cytosol)
   Genes: WP_002588098.1 or WP_002586316.1 or WP_002585175.1

3. (5-L-Glutamyl)-L-Amino-Acid 5-Glutamyltransferase (Cyclizing), EC 2.3.2.4
   gamma-L-Glutamyl-L-cysteine -> 5-oxoprolinate + L-cysteine  (cytosol)
   Genes: WP_002587141.1 or WP_002573751.1

4. 5-Oxoproline Amidohydrolase (ATP-Hydrolysing) (Ir), EC 3.5.2.9
   5-oxoprolinate + ATP + 2 H2O -> ADP + L-glutamate + H+ + phosphate  (cytosol)
   Genes: WP_002586129.1

5. Gamma-glutamyltransferase, EC 2.3.2.2
   L-cysteinylglycine + L-glutamate -> Reduced glutathione + H2O  (cytosol)

6. glutathione:NADP+ oxidoreductase (CoA-acylating)
   CoA + Reduced glutathione + NADP+ <-> CoA-glutathione + NADPH  (cytosol)
   Genes: HMPREF1083_RS05955 or HMPREF1083_RS10445 or HMPREF1083_RS23995

Subsystem: Glutathione metabolism